Mannose degradation

Organism: Oryza sativa aus subgroup
Source: Plant Reactome R-OKA-1119595; GO: mannose catabolic process (GO:0019309)

Inferred computationally, by protein orthology, from the curated rice pathway; names of forms and residue numbers follow that pathway's proteins.

Part of: Carbohydrate metabolism

Steps:

Reaction 1: Mannokinase
Reaction: Man + ATP → Man6P + ADP
Takes place in: cytosol
Catalysed by: Os01t0940100-01, mannokinase activity (EC 2.7.1.7)
Where:
  Man = D-mannopyranose
  Man6P = D-mannopyranose 6-phosphate(2-)
Leads on, in another pathway, to: Conversion of M6P to M1P (in GDP-mannose metabolism)

Genes (1): Os01t0940100-01